Tricarboxylic acid cycle in Chryseobacterium aquifrigidense

Class: Carbohydrate metabolism. Proteins placed by automatic annotation (unreviewed entries).

Sub-pathway: (S)-malate from fumarate
Step 1 of 1: fumarate hydratase (EC 4.2.1.2). Genes: fumC (FB551_4456, A0A543E4U7)
  (S)-malate = fumarate + H2O [RHEA:12460]

Sub-pathway: oxaloacetate from (S)-malate (quinone route)
Step 1 of 1: malate dehydrogenase (quinone) (EC 1.1.5.4). Genes: mqo (FB551_3993, A0A543E9M3)
  (S)-malate + a quinone = a quinol + oxaloacetate [RHEA:46012]

Sub-pathway: isocitrate from oxaloacetate
Step 1 of 2: citrate synthase (unknown stereospecificity) (EC 2.3.3.16); citrate (Si)-synthase (EC 2.3.3.1). Genes: FB551_3774 (A0A543ECS2)
  oxaloacetate + acetyl-CoA + H2O = citrate + CoA + H(+) [RHEA:16845]
Step 2 of 2: aconitate hydratase (EC 4.2.1.3). Genes: FB551_4376 (A0A543E4L9)
  citrate = D-threo-isocitrate [RHEA:10336]

Sub-pathway: succinate from succinyl-CoA (ligase route)
Step 1 of 1: succinate--CoA ligase (ADP-forming) (EC 6.2.1.5); succinate--CoA ligase (GDP-forming) (EC 6.2.1.4). Genes: sucD (FB551_2550, A0A543EMS0), sucC (FB551_2859, A0A543ENP0)
  succinate + ATP + CoA = succinyl-CoA + ADP + phosphate [RHEA:17661]
  GTP + succinate + CoA = succinyl-CoA + GDP + phosphate [RHEA:22120]
